One subsystem of EMBL GEMs Gluconobacter oxydans H24, a genome-scale metabolic model of Gluconobacter oxydans H24: 10 reactions and 1 gene.
The model file names no subsystems; reactions are grouped by the subsystem or pathway that their identifiers have in BiGG, VMH, KEGG or MetaCyc, so a group may be only a fragment of its pathway.

1. 3 Hydroxyacyl ACPCoA Transacylase
   (R)-3-Hydroxydecanoyl-[acyl-carrier protein] + CoA ⇌ Acyl carrier protein + (R)-Hydroxydecanoyl-CoA  (cytosol)

2. 3 Hydroxyacyl ACPCoA Transacylase
   (R)-3-Hydroxydodecanoyl-[acyl-carrier protein] + CoA ⇌ Acyl carrier protein + (R)-3-Hydroxydodecanoyl-CoA  (cytosol)

3. 3 Hydroxyacyl ACPCoA Transacylase
   (R)-3-Hydroxytetradecanoyl-[acyl-carrier protein] + CoA ⇌ Acyl carrier protein + (R)-3-hydroxytetradecanoyl-coa  (cytosol)

4. 3 Hydroxyacyl ACPCoA Transacylase
   (R)-3-Hydroxyhexanoyl-[acyl-carrier protein] + CoA ⇌ Acyl carrier protein + (R)-Hydroxyhexanoyl-CoA  (cytosol)

5. 3 Hydroxyacyl ACPCoA Transacylase
   (R)-3-Hydroxyoctanoyl-[acyl-carrier protein] + CoA ⇌ Acyl carrier protein + (R)-Hydroxyoctanoyl-CoA  (cytosol)

6. 3R  3 Hydroxyacyl CoANADP oxidoreductase, EC 1.1.1.36
   3-Oxooctanoyl-CoA + H+ + NADPH ⇌ NADP+ + (R)-Hydroxyoctanoyl-CoA  (cytosol)
   Genes: WP_015074784.1

7. 3R  3 Hydroxyacyl CoANADP oxidoreductase, EC 1.1.1.36
   3-Oxohexanoyl-CoA + H+ + NADPH ⇌ NADP+ + (R)-Hydroxyhexanoyl-CoA  (cytosol)
   Genes: WP_015074784.1

8. 3R  3 Hydroxyacyl CoANADP oxidoreductase, EC 1.1.1.36
   3-Oxotetradecanoyl-CoA + H+ + NADPH ⇌ NADP+ + (R)-3-hydroxytetradecanoyl-coa  (cytosol)
   Genes: WP_015074784.1

9. R  Hydroxyacyl CoANADP oxidoreductase
   3-Oxododecanoyl-CoA + H+ + NADPH ⇌ NADP+ + (R)-3-Hydroxydodecanoyl-CoA  (cytosol)
   Genes: WP_015074784.1

10. 3R  3 Hydroxyacyl CoANADP oxidoreductase, EC 1.1.1.36
   3-Oxodecanoyl-CoA + H+ + NADPH ⇌ NADP+ + (R)-Hydroxydecanoyl-CoA  (cytosol)
   Genes: WP_015074784.1

Subsystem: PHAs Metabolism